Malonyl-CoA biosynthesis in Mycobacterium helveticum

Class: Lipid metabolism. Proteins placed by automatic annotation (unreviewed entries).

Sub-pathway: malonyl-CoA from acetyl-CoA
Step 1 of 1: biotin carboxylase (EC 6.3.4.14). Genes: FPZ47_11910 (A0A557XTQ7)
  N(6)-biotinyl-L-lysyl-[protein] + hydrogencarbonate + ATP = N(6)-carboxybiotinyl-L-lysyl-[protein] + ADP + phosphate + H(+) [RHEA:13501]
